Tetracycline biosynthesis in Candidatus Blochmannia chromaiodes str. 640
Subsystem of Path2Models BMID000000142423, a genome-scale metabolic model of Candidatus Blochmannia chromaiodes str. 640. It holds 1 reaction and 4 genes.
The model assigns no subsystems; reactions are grouped by the KEGG pathway of their KEGG reaction, so a group may be only a fragment of its pathway. Arrows are two-way because the pipeline did not curate directions.

1. Acetyl-CoA:carbon-dioxide ligase (ADP-forming) (MNXR358_i), EC 6.4.1.2
   H(+) + malonyl-CoA(5-) + ADP + phosphate ⇌ acetyl-CoA(4-) + ATP + bicarbonate  (intracellular)
   Genes: BCHRO640_303 or BCHRO640_307 or BCHRO640_308 or BCHRO640_526
   KEGG R00742

Genes: BCHRO640_303, BCHRO640_307, BCHRO640_308, BCHRO640_526